FMN biosynthesis in Marinobacterium aestuarii

Class: Cofactor biosynthesis. Proteins placed by automatic annotation (unreviewed entries).

Sub-pathway: FMN from riboflavin (ATP route)
Step 1 of 1: riboflavin kinase (EC 2.7.1.26); FAD synthase (EC 2.7.7.2). Genes: A8C75_21045 (A0A1A9F325)
  riboflavin + ATP = FMN + ADP + H(+) [RHEA:14357]
  FMN + ATP + H(+) = FAD + diphosphate [RHEA:17237]
